# Alanine, aspartate and glutamate metabolism - Caminicella sporogenes
KEGG pathway cspo00250
Organism: Caminicella sporogenes (Prokaryotes > Bacteria > Clostridia > Caminicella)
The steps and any description are KEGG's general ones. This genome's genes are matched to them by orthology.
Class: Metabolism > Amino acid metabolism

[Reactions]
- L-Glutamate <=> Ammonia + 2-Oxoglutarate. L-Glutamate + NADP+ + H2O <=> 2-Oxoglutarate + Ammonia + NADPH + H+ (R00248, EC 1.4.1.13, 1.4.1.4). Catalysed by glutamate dehydrogenase (NADP+): gdhA (QNI18_09430); glutamate synthase (NADPH) small chain: QNI18_03140.
- L-Glutamine + 2-Oxoglutarate => L-Glutamate. 2 L-Glutamate + NADP+ <=> L-Glutamine + 2-Oxoglutarate + NADPH + H+ (R00114, EC 1.4.1.13). Catalysed by glutamate synthase (NADPH) small chain: QNI18_03140.
- L-Glutamate => L-Glutamine. ATP + L-Glutamate + Ammonia <=> ADP + Orthophosphate + L-Glutamine (R00253, EC 6.3.1.2). Catalysed by glutamine synthetase: QNI18_11525.
- L-Glutamine => Ammonia + L-Glutamate. L-Glutamine + H2O <=> L-Glutamate + Ammonia (R00256, EC 3.5.1.2, 6.3.5.5). Catalysed by glutaminase: glsA (QNI18_12095); carbamoyl-phosphate synthase large subunit: carB (QNI18_03665); carbamoyl-phosphate synthase small subunit: QNI18_03670.
- L-Glutamine => Carbamoyl phosphate. 2 ATP + L-Glutamine + HCO3- + H2O <=> 2 ADP + Orthophosphate + L-Glutamate + Carbamoyl phosphate (R00575, EC 6.3.5.5). Catalysed by carbamoyl-phosphate synthase large subunit: carB; carbamoyl-phosphate synthase small subunit: QNI18_03670.
- 2-Oxoglutaramate => 2-Oxoglutarate. 2-Oxoglutaramate + H2O <=> 2-Oxoglutarate + Ammonia (R00269, EC 3.5.1.3). Catalysed by omega-amidase: QNI18_11570.
- L-Glutamine => D-Glucosamine 6-phosphate. L-Glutamine + D-Fructose 6-phosphate <=> L-Glutamate + D-Glucosamine 6-phosphate (R00768, EC 2.6.1.16). Catalysed by glutamine---fructose-6-phosphate transaminase (isomerizing): glmS (QNI18_02215).
- L-Glutamine => 5-Phosphoribosylamine. 5-Phosphoribosylamine + Diphosphate + L-Glutamate <=> L-Glutamine + 5-Phospho-alpha-D-ribose 1-diphosphate + H2O (R01072, EC 2.4.2.14). Catalysed by amidophosphoribosyltransferase: purF (QNI18_06660).
- 2-Oxosuccinamate => Oxaloacetate. 2-Oxosuccinamate + H2O <=> Oxaloacetate + Ammonia (R00348, EC 3.5.1.3). Catalysed by omega-amidase: QNI18_11570.
- L-Aspartate <=> Oxaloacetate. L-Aspartate + 2-Oxoglutarate <=> Oxaloacetate + L-Glutamate (R00355, EC 2.6.1.1). Catalysed by aspartate aminotransferase: QNI18_02465, QNI18_05260, QNI18_10660.
- L-Aspartate => Oxaloacetate. L-Aspartate + H2O + Oxygen <=> Oxaloacetate + Ammonia + Hydrogen peroxide (R00357, EC 1.4.3.16). Catalysed by L-aspartate oxidase: nadB (QNI18_04620).
- L-Aspartate => L-Asparagine. ATP + L-Aspartate + Ammonia <=> AMP + Diphosphate + L-Asparagine (R00483, EC 6.3.1.1). Catalysed by aspartate--ammonia ligase: asnA (QNI18_06900).
- L-Asparagine => L-Aspartate. L-Asparagine + H2O <=> L-Aspartate + Ammonia (R00485, EC 3.5.1.1). Catalysed by L-asparaginase: QNI18_08620.
- L-Aspartate <=> D-Aspartate (R00491, EC 5.1.1.13). Catalysed by aspartate racemase: QNI18_11660.
- L-Aspartate => N6-(1,2-Dicarboxyethyl)-AMP. GTP + IMP + L-Aspartate <=> GDP + Orthophosphate + N6-(1,2-Dicarboxyethyl)-AMP (R01135, EC 6.3.4.4). Catalysed by adenylosuccinate synthase: QNI18_04240.
- N6-(1,2-Dicarboxyethyl)-AMP => Fumarate. N6-(1,2-Dicarboxyethyl)-AMP <=> Fumarate + AMP (R01083, EC 4.3.2.2). Catalysed by adenylosuccinate lyase: purB (QNI18_10610).
- L-Aspartate => N-Carbamoyl-L-aspartate. Carbamoyl phosphate + L-Aspartate <=> Orthophosphate + N-Carbamoyl-L-aspartate (R01397, EC 2.1.3.2). Catalysed by aspartate carbamoyltransferase catalytic subunit: pyrB (QNI18_03630); aspartate carbamoyltransferase regulatory subunit: QNI18_03635.
- L-Aspartate => N-(L-Arginino)succinate. ATP + L-Citrulline + L-Aspartate <=> AMP + Diphosphate + N-(L-Arginino)succinate (R01954, EC 6.3.4.5). Catalysed by argininosuccinate synthase: QNI18_04600.
- N-(L-Arginino)succinate => Fumarate. N-(L-Arginino)succinate <=> Fumarate + L-Arginine (R01086, EC 4.3.2.1). Catalysed by argininosuccinate lyase: argH (QNI18_04595).
